Sphingolipid metabolism - Pseudoclavibacter triregionum
KEGG pathway psev00600
Organism: Pseudoclavibacter triregionum (Prokaryotes > Bacteria > Actinomycetota > Pseudoclavibacter)
Projected from a reference pathway through KEGG orthologs, so not all of it need apply to this organism.
Class: Metabolism > Lipid metabolism

[Reactions]
Gangliotriaosylceramide-II3 sulfate => Lactosylceramide sulfate. Gangliotriaosylceramide-II3 sulfate + H2O <=> Lactosylceramide sulfate + N-Acetyl-D-galactosamine (R12963, EC 3.2.1.52). Catalysed by hexosaminidase: strH (USB125703_00895).
Globoside => alpha-D-Galactosyl-(1->4)-beta-D-galactosyl-(1->4)-beta-D-glucosyl-(1<->1)-ceramide. alpha-D-Galactosyl-(1->4)-beta-D-galactosyl-(1->4)-beta-D-glucosyl-(1<->1)-ceramide + N-Acetyl-D-galactosamine <=> Globoside + H2O (R04184, EC 3.2.1.52). Catalysed by hexosaminidase: strH.
N-Acetyl-D-galactosaminyl-(N-acetylneuraminyl)-D-galactosyl-D-glucosylceramide => GM3. N-Acetyl-D-galactosaminyl-(N-acetylneuraminyl)-D-galactosyl-D-glucosylceramide + H2O <=> GM3 + N-Acetyl-D-galactosamine (R04586, EC 3.2.1.52). Catalysed by hexosaminidase: strH.
GA2 => Lactosylceramide. GA2 + H2O <=> Lactosylceramide + N-Acetyl-D-galactosamine (R03492, EC 3.2.1.52). Catalysed by hexosaminidase: strH.
